A KEGG organism pathway
Organism: Aethina tumida (small hive beetle) (Eukaryotes > Animals > Insects > Coleoptera)
Derived from the reference map by orthology, which does not show that the pathway is active here.

Genes:
* 109599350: AMP deaminase 2 isoform X1 [K01490; EC 3.5.4.6]
* 109601843: sodium/potassium-transporting ATPase subunit alpha-like [K01539; EC 7.2.2.13]
* Atpalpha (109601910): sodium/potassium-transporting ATPase subunit alpha isoform X2 [K01539; EC 7.2.2.13]
* 109606095: sodium/potassium-transporting ATPase subunit alpha isoform X2 [K01539; EC 7.2.2.13]
* 109594190: sodium/potassium-transporting ATPase subunit beta-1 [K01540]
* 109594193: sodium/potassium-transporting ATPase subunit beta-1 isoform X1 [K01540]
* 109602319: sodium/potassium-transporting ATPase subunit beta-2 isoform X1 [K01540]
* 109602339: sodium/potassium-transporting ATPase subunit beta-2-like [K01540]
* Eno (109602161): enolase [K01689; EC 4.2.1.11]
* capu (109600318): formin 2 [K02184]
* DAAM (109598414): disheveled-associated activator of morphogenesis 1 isoform X1 [K04512]
* 109602774: cartilage oligomeric matrix protein [K04659]
* 109596062: laminin, alpha 1/2 [K05637]
* 109599162: actin, muscle [K05692]
* 109605663: actin, muscle [K05692]
* 109606151: actin, acrosomal process isoform-like [K05692]
* 109607869: actin-5C [K05692]
* 109608430: actin-5C [K05692]
* 126266402: actin-5C-like [K05692]
* 109600187: vinculin isoform X1 [K05700]
* mys (109596533): integrin beta-PS isoform X2 [K05719]
* dia (109605812): diaphanous 2 [K05741]
* 109601011: spectrin alpha, non-erythrocytic (fodrin) [K06114]
* Col4a1 (109599744): collagen alpha-1(IV) chain [K06237]
* vkg (109604061): collagen alpha-2(IV) chain [K06237]
* 109606421: collagen alpha-2(IV) chain [K06237]
* 109594359: dystroglycan 1 [K06265]
* rhea (109602479): talin-2 isoform X1 [K06271]
* 109594107: fibrillin-1 isoform X1 [K06825]
* 109595051: nidogen (entactin) [K06826]
* 109597858: lamin B [K07611]
* 109609178: collagen type IX alpha [K08131]
* 109608961: cysteine and glycine-rich protein [K09377]
* zip (109603890): myosin heavy chain, non-muscle isoform X1 [K10352]
* cpa (109597353): F-actin-capping protein subunit alpha [K10364]
* cpb (109600052): F-actin-capping protein subunit beta [K10365]
* 109605483: tropomyosin-1, isoforms 9A/A/B isoform X1 [K10373]
* 109605486: tropomyosin-1 [K10373]
* wupA (109601075): troponin I, cardiac muscle [K12044]
* TpnT (109593864): troponin T, fast skeletal muscle [K12046]
* 109595853: delta-sarcoglycan [K12563]
* 109605072: beta-sarcoglycan [K12566]
* MnM (109600777): titin homolog [K12567; EC 2.7.11.1]
* 109600780: LOW QUALITY PROTEIN: titin [K12567; EC 2.7.11.1]
* 109597334: syndecan isoform X1 [K16336]
* 109596337: fibulin-1 [K17307]
* Mhc (109598056): myosin heavy chain 6/7 [K17751]
* LBR (109596614): delta(14)-sterol reductase TM7SF2 [K19532; EC 1.3.1.70]
* 109607373: collagen type V/XI/XXIV/XXVII, alpha [K19721]
* Zasp52 (109596427): PDZ and LIM domain protein 5/6/7 [K19867]
* 109603124: fibrillin 2/3 [K23342]
* 109606700: formic-like protein [K23957]
* 109609102: inverted formin-2 [K23958]
* 109595349: beta-syntrophin [K24064]
* 109601402: epsilon-sarcoglycan [K27061]
* Tmem43 (109596156): transmembrane protein 43 [K27488]

The pathway described above: Cytoskeleton in muscle cells - Aethina tumida (small hive beetle)
KEGG pathway atd04820
Class: Cellular Processes > Cell motility
